Protein glycosylation in Rothia kristinae

Class: Protein modification. Proteins placed by automatic annotation (unreviewed entries).

Other members. Genes: AN277_0200585 (A0A199NW04)
